Pathway: Porphyrin metabolism - Sphingomonas sabuli
KEGG pathway ssau00860
Organism: Sphingomonas sabuli (Prokaryotes > Bacteria > Alphaproteobacteria > Sphingomonas)
Projected from a reference pathway through KEGG orthologs, so not all of it need apply to this organism.
Only part of this genome's gene assignments is listed here.
Class: Metabolism > Metabolism of cofactors and vitamins

Heme biosynthesis, animals and fungi, glycine => heme (module M00868, partly present)
1. Glycine => 5-Aminolevulinate. Succinyl-CoA + Glycine <=> 5-Aminolevulinate + CoA + CO2 (R00830, EC 2.3.1.37). Catalysed by 5-aminolevulinate synthase: hemA (H8M03_00505).
2. 5-Aminolevulinate => Porphobilinogen. 2 5-Aminolevulinate <=> Porphobilinogen + 2 H2O (R00036, EC 4.2.1.24). Catalysed by porphobilinogen synthase: hemB (H8M03_11680).
3. Porphobilinogen => Hydroxymethylbilane. 4 Porphobilinogen + H2O <=> Hydroxymethylbilane + 4 Ammonia (R00084, EC 2.5.1.61). Catalysed by hydroxymethylbilane synthase: hemC (H8M03_08520).
4. Hydroxymethylbilane => Uroporphyrinogen III. Reaction R03165.
5. Uroporphyrinogen III => Coproporphyrinogen III. Reaction R03197.
6. Coproporphyrinogen III => Protoporphyrinogen IX. Coproporphyrinogen III + Oxygen <=> Protoporphyrinogen IX + 2 CO2 + 2 H2O (R03220, EC 1.3.3.3). Catalysed by coproporphyrinogen III oxidase: hemF (H8M03_00340).
7. Protoporphyrinogen IX => Protoporphyrin. Reaction R03222.
8. Protoporphyrin => Heme. Reaction R00310.

Further reactions
Hydrogenobyrinate a,c diamide => Cob(II)yrinate a,c diamide. Hydrogenobyrinate a,c diamide + Cobalt ion + ATP + H2O <=> Cob(II)yrinate a,c diamide + Orthophosphate + ADP + H+ (R05227, EC 6.6.1.2). Catalysed by cobaltochelatase CobS: cobS (H8M03_10070); cobaltochelatase CobT: cobT (H8M03_10090).
Fe2+ => Fe3+. Oxygen + 4 Fe2+ + 4 H+ <=> 4 Fe3+ + 2 H2O (R00078, EC 1.16.3.1). Catalysed by bacterioferritin: bfr (H8M03_10975).
Heme => Heme O. Heme + H2O + trans,trans-Farnesyl diphosphate <=> Heme O + Diphosphate (R07411, EC 2.5.1.141). Catalysed by heme o synthase: H8M03_07170.
